GMP biosynthesis in Pontixanthobacter rizhaonensis

Class: Purine metabolism. Proteins placed by automatic annotation (unreviewed entries).

Sub-pathway: GMP from XMP (L-Gln route)
Step 1 of 1: GMP synthase (glutamine-hydrolyzing) (EC 6.3.5.2). Genes: guaA (HKD42_10050, A0A848QIB9)
  XMP + L-glutamine + ATP + H2O = GMP + L-glutamate + AMP + diphosphate + 2 H(+) [RHEA:11680]
